Cellular respiration > oxidative phosphorylation > NADH dehydrogenase complex > non-core modules > component NduFS4
Pisum sativum, MapMan bin assignment (PLAZA 5.0)

Identifier: 2.4.1.4.3
Parent bin: Cellular respiration > oxidative phosphorylation > NADH dehydrogenase complex > non-core modules

Genes assigned to this bin (1):
- Psat4g081520
